Pentose and glucuronate interconversions - Crinalium epipsammum
KEGG pathway cep00040
Organism: Crinalium epipsammum (Prokaryotes > Bacteria > Cyanobacteriota > Crinalium)
Genes are placed on KEGG's reference pathway by orthology. The organism may not use every step.
Class: Metabolism > Carbohydrate metabolism

Reactions:
UDP-glucose <=> UDP-glucuronate. UDP-glucose + H2O + 2 NAD+ <=> UDP-glucuronate + 2 NADH + 2 H+ (R00286, EC 1.1.1.22). Catalysed by UDPglucose 6-dehydrogenase: Cri9333_0988.
Xylitol <=> D-Xylulose. Xylitol + NAD+ <=> D-Xylulose + NADH + H+ (R01896, EC 1.1.1.14). Catalysed by L-iditol 2-dehydrogenase: Cri9333_3122, Cri9333_3119.
D-Xylulose <=> D-Xylulose 5-phosphate. ATP + D-Xylulose <=> ADP + D-Xylulose 5-phosphate (R01639, EC 2.7.1.17). Catalysed by xylulokinase: Cri9333_4493.
D-Glucose 1-phosphate => UDP-glucose. UTP + D-Glucose 1-phosphate <=> Diphosphate + UDP-glucose (R00289, EC 2.7.7.9). Catalysed by UTP--glucose-1-phosphate uridylyltransferase: Cri9333_2669.
2,5-Dioxopentanoate => 2-Oxoglutarate. 2,5-Dioxopentanoate + NAD+ + H2O <=> 2-Oxoglutarate + NADH + H+ (R11768, EC 1.2.1.-). Catalysed by alpha-ketoglutaric semialdehyde dehydrogenase: Cri9333_1281.
D-Ribulose 5-phosphate <=> D-Xylulose 5-phosphate (R01529, EC 5.1.3.1). Catalysed by ribulose-phosphate 3-epimerase: Cri9333_4537.
D-Ribulose <=> D-Ribulose 5-phosphate. ATP + D-Ribulose <=> ADP + D-Ribulose 5-phosphate (R01526, EC 2.7.1.47). Catalysed by D-ribulokinase: Cri9333_2026.
